Ribosome biogenesis in eukaryotes - Thermococcus piezophilus
KEGG pathway tpie03008
Organism: Thermococcus piezophilus (Prokaryotes > Archaea > Methanobacteriota > Thermococcus)
Projected from a reference pathway through KEGG orthologs, so not all of it need apply to this organism.
Class: Genetic Information Processing > Translation

Genes:
  A7C91_08295: ribosomal biogenesis protein [K14561]
  A7C91_02110: C/D box methylation guide ribonucleoprotein complex aNOP56 subunit [K14564]
  A7C91_07170: ribosome biogenesis protein [K11130]
  A7C91_08155: 16S rRNA methyltransferase [K14568; EC 2.1.1.260]
  A7C91_06305: ribonuclease P [K03538; EC 3.1.26.5]
  A7C91_03075: ribonuclease P protein component 2 [K03537; EC 3.1.26.5]
  A7C91_06705: ribonuclease P protein component 3 [K03539; EC 3.1.26.5]
  A7C91_07795: hypothetical protein [K06943]
  A7C91_06860: Nonsense-mediated mRNA decay NMD3 like protein [K07562]
  A7C91_01030: translation initiation factor 6 [K03264]
  A7C91_06080: rRNA metabolism protein [K14574]
  A7C91_08845: kinase [K18532; EC 2.7.4.3]
  A7C91_10025: hypothetical protein [K07178; EC 2.7.11.1]
  A7C91_02550: tyrosine protein kinase [K07179; EC 2.7.11.1]
